# Vancomycin resistance - Haliscomenobacter hydrossis
KEGG pathway hhy01502
Organism: Haliscomenobacter hydrossis (Prokaryotes > Bacteria > Bacteroidota > Haliscomenobacter)
Genes are placed on KEGG's reference pathway by orthology. The organism may not use every step.
Class: Human Diseases > Drug resistance: antimicrobial

## Genes
Halhy_3604: peptidase M15D vanX D-ala-D-ala dipeptidase [K08641; EC 3.4.13.22]
Halhy_1691: peptidase M15D vanX D-ala-D-ala dipeptidase [K08641; EC 3.4.13.22]
Halhy_2716: D-alanine--D-alanine ligase [K01921; EC 6.3.2.4]
Halhy_2387: D-alanine--D-alanine ligase domain protein [K01921; EC 6.3.2.4]
Halhy_3970: Alanine racemase [K01798; EC 5.1.1.1, 6.3.2.10]
Halhy_4800: UDP-N-acetylmuramoylalanyl-D-glutamyl-2,6-diamin opimelate/D-alanyl-D-alanyl ligase [K01929; EC 6.3.2.10]
Halhy_1156: Phospho-N-acetylmuramoyl-pentapeptide-transferase [K01000; EC 2.7.8.13]
Halhy_1153: UDP-N-acetylglucosamine--N-acetylmuramyl-(pentapeptide) pyrophosphoryl-undecaprenol N-acetylglucosamine transferase [K02563; EC 2.4.1.227]
